MapMan bin: Photosynthesis > photophosphorylation > photosystem II > assembly > assembly factor (LPA3)
Species: Phyllostachys edulis
Database: MapMan bin assignment (PLAZA 5.0)
Identifier: 1.1.1.3.3
Parent bin: Photosynthesis > photophosphorylation > photosystem II > assembly

Genes assigned to this bin (1):
- PH02Gene05648
